EMBL GEMs Azoarcus toluclasticus ATCC 700605 MF63: Arginine and proline metabolism
Organism: Azoarcus toluclasticus ATCC 700605 MF63
36 reactions and 37 genes.
The model file names no subsystems; reactions are grouped by the subsystem or pathway that their identifiers have in BiGG, VMH, KEGG or MetaCyc, so a group may be only a fragment of its pathway.

1. Acetylornithine deacetylase, EC 3.5.1.16
   N2-Acetyl-L-ornithine + H2O => Acetate + Ornithine  (cytosol)

2. Ornithine carbamoyltransferase, EC 2.1.3.3
   Carbamoyl phosphate + Ornithine <=> L-Citrulline + H+ + Phosphate  (cytosol)
   Genes: WP_018991195.1

3. Argininosuccinate synthase, EC 6.3.4.5
   L-Aspartate + ATP + L-Citrulline => AMP + N(omega)-(L-Arginino)succinate + H+ + Diphosphate  (cytosol)
   Genes: WP_018991196.1

4. Argininosuccinate lyase, EC 4.3.2.1
   N(omega)-(L-Arginino)succinate <=> L-Arginine + Fumarate  (cytosol)
   Genes: WP_018988161.1

5. Arginine decarboxylase, EC 4.1.1.19
   L-Arginine + H+ => Agmatine + CO2  (cytosol)
   Genes: WP_018990748.1

6. Agmatinase, EC 3.5.3.11
   Agmatine + H2O => Putrescine + Urea  (cytosol)
   Genes: WP_018990419.1 or WP_018990961.1

7. Putrescine Transaminase, EC 2.6.1.82
   2-Oxoglutarate + Putrescine => 4-Aminobutanal + L-Glutamate  (cytosol)

8. Aminobutyraldehyde dehydrogenase, EC 1.2.1.3
   4-Aminobutanal + H2O + NAD+ => 4-Aminobutanoate + 2 H+ + NADH  (cytosol)
   Genes: WP_018990966.1

9. 4-aminobutyrate transaminase, EC 2.6.1.19
   4-Aminobutanoate + 2-Oxoglutarate => L-Glutamate + Succinic semialdehyde  (cytosol)
   Genes: WP_018991194.1

10. N-acetylglutamate synthase, EC 2.3.1.1
   Acetyl-CoA + L-Glutamate => N-Acetyl-L-glutamate + CoA + H+  (cytosol)
   Genes: WP_018988077.1 or WP_026295686.1

11. Acetylglutamate kinase, EC 2.7.2.8
   N-Acetyl-L-glutamate + ATP => N-Acetyl-L-glutamyl 5-phosphate + ADP  (cytosol)
   Genes: WP_018988978.1

12. N-acetyl-g-glutamyl-phosphate reductase, EC 1.2.1.38
   N-Acetyl-L-glutamate 5-semialdehyde + NADP+ + Phosphate <=> N-Acetyl-L-glutamyl 5-phosphate + H+ + NADPH  (cytosol)
   Genes: WP_018988796.1

13. Acetylornithine transaminase, EC 2.6.1.11
   N2-Acetyl-L-ornithine + 2-Oxoglutarate <=> N-Acetyl-L-glutamate 5-semialdehyde + L-Glutamate  (cytosol)
   Genes: WP_018991194.1

14. Glutamate 5-kinase, EC 2.7.2.11
   ATP + L-Glutamate => ADP + L-Glutamate 5-phosphate  (cytosol)
   Genes: WP_026296072.1

15. Glutamate-5-semialdehyde dehydrogenase, EC 1.2.1.41
   L-Glutamate 5-phosphate + H+ + NADPH => L-Glutamate 5-semialdehyde + NADP+ + Phosphate  (cytosol)
   Genes: WP_018990767.1

16. L-glutamate 5-semialdehyde dehydratase (spontaneous)
   L-Glutamate 5-semialdehyde => 1-Pyrroline-5-carboxylate + H+ + H2O  (cytosol)
   Genes: none (spontaneous)

17. 1-pyrroline-5-carboxylate dehydrogenase, EC 1.5.1.12
   1-Pyrroline-5-carboxylate + 2 H2O + NAD+ => L-Glutamate + H+ + NADH  (cytosol)
   Genes: WP_018988994.1

18. 2-keto-4-methylthiobutyrate transamination, EC 2.6.1.5, 2.6.1.57
   L-Glutamate + 2-keto-4-methylthiobutyrate => 2-Oxoglutarate + L-Methionine  (cytosol)
   Genes: WP_018988988.1 or WP_018989596.1 or WP_018992344.1

19. Ornithine transaminase, EC 2.6.1.13
   2-Oxoglutarate + Ornithine => L-Glutamate + L-Glutamate 5-semialdehyde  (cytosol)
   Genes: WP_018991194.1 or WP_018992548.1

20. Pyrroline-5-carboxylate reductase, EC 1.5.1.2
   1-Pyrroline-5-carboxylate + 2 H+ + NADPH => NADP+ + L-Proline  (cytosol)
   Genes: WP_026295646.1

21. Proline dehydrogenase, EC 1.5.99.8
   FAD + L-Proline => 1-Pyrroline-5-carboxylate + FADH2 + H+  (cytosol)
   Genes: WP_018988994.1

22. Succinate-semialdehyde dehydrogenase (NAD), EC 1.2.1.24
   H2O + NAD+ + Succinic semialdehyde => 2 H+ + NADH + Succinate  (cytosol)
   Genes: WP_018989862.1

23. Succinate-semialdehyde dehydrogenase (NADP), EC 1.2.1.79
   H2O + NADP+ + Succinic semialdehyde => 2 H+ + NADPH + Succinate  (cytosol)
   Genes: WP_018989862.1 or WP_018992821.1

24. Spermidine synthase, EC 2.5.1.16
   S-Adenosylmethioninamine + Putrescine => 5-Methylthioadenosine + H+ + Spermidine  (cytosol)
   Genes: WP_018991965.1 or WP_018992742.1 or WP_018992853.1

25. 5  methylthioadenosine phosphorylase, EC 2.4.2.28
   5-Methylthioadenosine + Phosphate => Adenine + 5-Methylthio-5-deoxy-D-ribose 1-phosphate  (cytosol)
   Genes: WP_018992284.1

26. 5-methylthioribose-1-phosphate isomerase, EC 5.3.1.23
   5-Methylthio-5-deoxy-D-ribose 1-phosphate <=> 5-Methylthio-5-deoxy-D-ribulose 1-phosphate  (cytosol)
   Genes: WP_018987880.1

27. 5-Methylthio-5-deoxy-D-ribulose 1-phosphate dehydratase, EC 4.2.1.109
   5-Methylthio-5-deoxy-D-ribulose 1-phosphate => H2O + 2,3-diketo-5-methylthio-1-phosphopentane  (cytosol)

28. 2 3 diketo 5 methylthio 1 phosphopentane degradation reaction
   3 H2O + 2,3-diketo-5-methylthio-1-phosphopentane => Formate + 6 H+ + Phosphate + 2-keto-4-methylthiobutyrate  (cytosol)

29. L Arginine pyruvate transaminase, EC 2.6.1.84
   L-Arginine + Pyruvate <=> L-Alanine + 2-Oxoarginine  (cytosol)
   Genes: WP_018990061.1

30. Oxoarginine decarboxylase, EC 4.1.1.75
   H+ + 2-Oxoarginine => CO2 + 4-Guanidinobutanal  (cytosol)

31. 4 Guanidinobutanoate, EC 1.2.1.54
   H2O + NAD+ + 4-Guanidinobutanal => 2 H+ + NADH + 4 Guanidinobutanoate  (cytosol)
   Genes: WP_018989778.1

32. 4-Guanidinobutanoate amidinohydrolase, EC 3.5.3.7
   H2O + 4 Guanidinobutanoate => 4-Aminobutanoate + Urea  (cytosol)
   Genes: WP_018990961.1

33. Ornithine cyclodeaminase, EC 4.3.1.12
   Ornithine => Ammonium + L-Proline  (cytosol)
   Genes: WP_018988100.1 or WP_018989633.1 or WP_018991134.1

34. Adenosylmethionine decarboxylase, EC 4.1.1.50
   S-Adenosyl-L-methionine + H+ => S-Adenosylmethioninamine + CO2  (cytosol)

35. Aminopeptidase (pro-gly)
   H2O + L-Prolinylglycine => Glycine + L-Proline  (cytosol)
   Genes: WP_018988843.1 or WP_018990003.1 or WP_018990457.1

36. Carbamoyl-phosphate synthase (glutamine-hydrolysing), EC 6.3.5.5
   2 ATP + L-Glutamine + H2O + Bicarbonate => 2 ADP + Carbamoyl phosphate + L-Glutamate + 2 H+ + Phosphate  (cytosol)
   Genes: WP_018992204.1 or WP_026296252.1 or (WP_018992204.1 and WP_026296252.1)